Coenzyme metabolism
Zea mays, MapMan bin assignment (MapMan store resource 537)

Identifier: 7
Child terms with annotated genes: Coenzyme metabolism > molybdenum cofactor biosynthesis (11); Coenzyme metabolism > FMN/FAD biosynthesis (18); Coenzyme metabolism > iron-sulfur cluster assembly machinery (65); Coenzyme metabolism > tetrapyrrole biosynthesis (44); Coenzyme metabolism > chlorophyll metabolism (36); Coenzyme metabolism > phylloquinone biosynthesis (11); Coenzyme metabolism > lipoic acid biosynthesis (3); Coenzyme metabolism > thiamine pyrophosphate biosynthesis (13); Coenzyme metabolism > S-adenosyl methionine (SAM) cycle (5); Coenzyme metabolism > coenzyme A biosynthesis (15); Coenzyme metabolism > tetrahydrofolate metabolism (26); Coenzyme metabolism > biotin biosynthesis (5); Coenzyme metabolism > pyridoxalphosphate biosynthesis (4); Coenzyme metabolism > prenylquinone biosynthesis (22); Coenzyme metabolism > NAD/NADP biosynthesis (21)

Coenzyme metabolism > molybdenum cofactor biosynthesis (11):
LOC103638882 LOC103655479 LOC100191959 LOC103638013 LOC103629655 LOC100382050 LOC100280109 LOC100281638 LOC100284923 LOC100282527 LOC100272516

Coenzyme metabolism > FMN/FAD biosynthesis (18):
LOC100280513, LOC101202729, LOC100304324, LOC541872, LOC100282978, LOC100383821, LOC100283746, LOC100382878, LOC100285779, LOC100283301, LOC100284794, LOC100192798, LOC100192579, Zm00001d016963, LOC100191772, LOC100282823, LOC100284485, LOC100272585

Coenzyme metabolism > iron-sulfur cluster assembly machinery (65):
- LOC100191408 (uncharacterized LOC100191408)
- LOC100191757 (uncharacterized LOC100191757)
- LOC100192708 (uncharacterized LOC100192708)
- LOC100193022 (grx_S16-glutaredoxin subgroup II)
- LOC100193390 (uncharacterized LOC100193390)
- LOC100193989 (grx_S16-glutaredoxin subgroup II)
- LOC100216688 (uncharacterized LOC100216688)
- LOC100217039 (uncharacterized LOC100217039)
- LOC100272296 (uncharacterized LOC100272296)
- LOC100272631 (Protein AE7-like 1)
- LOC100272720 (Monothiol glutaredoxin-S17)
- LOC100273146 (uncharacterized LOC100273146)
- LOC100273266 (uncharacterized LOC100273266)
- LOC100277042 (uncharacterized LOC100277042)
- LOC100279847 (frataxin)
- LOC100280180 (grx_S15.2-glutaredoxin subgroup II)
- LOC100280542 (nifU-like N-terminal domain-containing protein)
- LOC100280739 (HESB-like domain-containing protein 2)
- LOC100280888 (aminomethyltransferase)
- LOC100280962 (catalytic/ oxidoreductase, acting on NADH or NADPH)
- LOC100280965 (kinesin like protein)
- LOC100281926 (augmenter of liver regeneration)
- LOC100281974 (uncharacterized LOC100281974)
- LOC100282007 (uncharacterized LOC100282007)
- LOC100282014 (protein aq_1857)
- LOC100282070 (bolA-like protein)
- LOC100282194 (Cysteine desulfurase mitochondrial)
- LOC100282521 (NFU3)
- LOC100282756 (nucleotide-binding protein pseudogene)
- LOC100282965 (nucleotide-binding protein 1)
- LOC100283061 (uncharacterized LOC100283061)
- LOC100283300 (iron-sulfur assembly protein IscA)
- LOC100283390 (Grx_S17 - glutaredoxin subgroup II)
- LOC100283859 (Grx_S14 - glutaredoxin subgroup II)
- LOC100284171 (uncharacterized LOC100284171)
- LOC100284347 (catalytic/ oxidoreductase, acting on NADH or NADPH)
- LOC100284365 (frataxin)
- LOC100284426 (uncharacterized LOC100284426)
- LOC100285374 (heat shock 70 kDa protein)
- LOC100285464 (UV-induced protein uvi31)
- LOC100285690 (uncharacterized LOC100285690)
- LOC100286086 (uncharacterized LOC100286086)
- LOC100286236 (uncharacterized LOC100286236)
- LOC100286241 (heat shock 70 kDa protein)
- LOC103625884 (protein NAR1)
- LOC103632169 (protein CIA1)
- LOC103633121 (ADP-ribosylation factor GTPase-activating protein AGD3)
- LOC103634613 (ABC transporter B family member 25, mitochondrial)
- LOC103634793 (protein ABCI7, chloroplastic)
- LOC103636987 (uncharacterized LOC103636987)
- LOC103644006 (protein NAR1)
- LOC103645768 (anamorsin homolog)
- LOC103646865 (fe-S cluster assembly factor HCF101, chloroplastic)
- LOC103649242 (monothiol glutaredoxin-S11)
- LOC103651583 (iron-sulfur cluster co-chaperone protein HscB homolog)
- Zm00001d006222
- Zm00001d006392
- Zm00001d009529
- Zm00001d011577
- Zm00001d015038
- Zm00001d016478
- Zm00001d030959
- Zm00001d034660
- Zm00001d041079
- Zm00001d043816

Coenzyme metabolism > tetrapyrrole biosynthesis (44):
- LOC100191140 (camouflage 1)
- LOC100191436 (Ferrochelatase)
- LOC100191548 (glutamyl-tRNA reductase-like protein)
- LOC100192807 (uncharacterized LOC100192807)
- LOC100192850 (uncharacterized LOC100192850)
- LOC100192907 (uncharacterized LOC100192907)
- LOC100193191 (uncharacterized LOC100193191)
- LOC100193466 (Glutamyl-tRNA reductase 1 chloroplastic)
- LOC100193482 (Glutamate-1-semialdehyde 21-aminomutase 2 chloroplastic)
- LOC100193737 (uncharacterized LOC100193737)
- LOC100193969 (sirohydrochlorin ferrochelatase)
- LOC100216583 (uncharacterized LOC100216583)
- LOC100216845 (uncharacterized LOC100216845)
- LOC100217089 (urophorphyrin methylase 1)
- LOC100272729 (uncharacterized LOC100272729)
- LOC100278396 (uncharacterized LOC100278396)
- LOC100280701 (FLU)
- LOC100281321 (uncharacterized LOC100281321)
- LOC100284052 (uncharacterized LOC100284052)
- LOC100284108 (ferrochelatase-2)
- LOC100284619 (uncharacterized LOC100284619)
- LOC100285830 (uncharacterized LOC100285830)
- LOC100383787 (Glutamate--tRNA ligase chloroplastic/mitochondrial)
- LOC100500945 (necrotic4)
- LOC103626130 (glutamyl-tRNA reductase, chloroplastic)
- LOC103638679 (heme oxygenase pseudogene)
- LOC103646014 (sirohydrochlorin ferrochelatase, chloroplastic)
- LOC103652600 (uroporphyrinogen decarboxylase 1, chloroplastic)
- LOC103654929 (glutamate--tRNA ligase, chloroplastic/mitochondrial)
- LOC110599587 (necrotic4 pseudogene)
- LOC118473148 (uroporphyrinogen decarboxylase 1, chloroplastic)
- LOC542164 (elongated mesocotyl 1)
- LOC542554 (protoporphyrinogen IX oxidase (plastidic)1)
- LOC542606 (lesion22)
- LOC542745 (siroheme uroporphyrinogen methyltransferase 1)
- Zm00001d000296
- Zm00001d005499
- Zm00001d011429
- Zm00001d024411
- Zm00001d026115
- Zm00001d037119
- Zm00001d047899
- Zm00001d049679
- Zm00001d053389

Coenzyme metabolism > chlorophyll metabolism (36):
- LOC606426 (senescence-inducible chloroplast stay-green protein 2)
- Zm00001d037260
- LOC100283007 (geranylgeranyl hydrogenase1)
- LOC732841 (oil yellow 1)
- LOC606425 (senescence-inducible chloroplast stay-green protein 1)
- LOC100381341 (protochlorophyllide reductase B)
- LOC100382191 (uncharacterized LOC100382191)
- LOC100273426 (uncharacterized LOC100273426)
- LOC100280491 (short-chain dehydrogenase/reductase SDR)
- LOC100276143 (Protein CHAPERONE-LIKE PROTEIN OF POR1 chloroplastic)
- LOC103631716 (pheophorbide a oxygenase, chloroplastic)
- LOC100217228 (uncharacterized LOC100217228)
- LOC100274372 (Chlorophyll synthase chloroplastic)
- LOC100274126 (uncharacterized LOC100274126)
- LOC103649981 (geranylgeranyl diphosphate reductase, chloroplastic-like)
- LOC100191887 (chlorophyllase-2)
- LOC100283531 (protochlorophyllide reductase B)
- LOC100276880 (Protein CHAPERONE-LIKE PROTEIN OF POR1 chloroplastic)
- LOC100281890 (PCB2)
- LOC100273248 (genomes uncoupled4-like protein)
- LOC100282903 (dnaJ domain containing protein)
- LOC103634652 (magnesium-protoporphyrin IX monomethyl ester [oxidative] cyclase, chloroplastic)
- LOC100192013 (Protein STAY-GREEN LIKE chloroplastic)
- LOC103632406 (chlorophyllase-2)
- LOC100383266 (uncharacterized LOC100383266)
- LOC100274228 (uncharacterized LOC100274228)
- LOC100383045 (uncharacterized LOC100383045)
- LOC100192754 (7-hydroxymethyl chlorophyll a reductase chloroplastic)
- LOC100281307 (uncharacterized LOC100281307)
- pcr1 (protochlorophyllide reductase 1)
- LOC100193255 (uncharacterized LOC100193255)
- LOC103625782 (magnesium-chelatase subunit ChlD, chloroplastic)
- LOC100272914 (Red chlorophyll catabolite reductase chloroplastic)
- LOC100281115 (uncharacterized LOC100281115)
- LOC100284976 (Chlorophyllide a oxygenase chloroplastic)
- LOC103650025 (magnesium-protoporphyrin IX monomethyl ester [oxidative] cyclase, chloroplastic)

Coenzyme metabolism > phylloquinone biosynthesis (11):
- LOC100191529 (14-dihydroxy-2-naphthoyl-CoA thioesterase 1)
- LOC100275595 (putative AMP-dependent synthetase and ligase superfamily protein)
- LOC100275708 (Isochorismate synthase 2 chloroplastic)
- LOC100277871 (14-dihydroxy-2-naphthoyl-CoA thioesterase 1)
- LOC100283760 (acyl-CoA thioesterase/ catalytic/ hydrolase, acting on ester bonds)
- LOC100283913 (putative conserved membrane protein)
- LOC100285808 (uncharacterized LOC100285808)
- LOC100304279 (uncharacterized LOC100304279)
- LOC100383169 (14-dihydroxy-2-naphthoyl-CoA thioesterase 1)
- LOC100384459 (2-phytyl-14-beta-naphthoquinone methyltransferase chloroplastic)
- Zm00001d016995

Coenzyme metabolism > lipoic acid biosynthesis (3):
- LOC103630720 (octanoyltransferase)
- LOC100279807 (Lipoyl synthase, mitochondrial)
- LOC100272694 (uncharacterized LOC100272694)

Coenzyme metabolism > thiamine pyrophosphate biosynthesis (13):
LOC100194395, LOC100275585, LOC100280851, LOC100285440, LOC100285737, LOC103630929, LOC103635163, LOC103650800, LOC103653246, LOC109944860, LOC542714, LOC542715, LOC732816

Coenzyme metabolism > S-adenosyl methionine (SAM) cycle (5):
- LOC100282150 (adenosylhomocysteinase)
- LOC100191838 (uncharacterized LOC100191838)
- LOC100282324 (S-adenosylmethionine synthetase 1)
- LOC100279822 (methionine adenosyltransferase)
- LOC100194360 (S-adenosylmethionine synthase 1)

Coenzyme metabolism > coenzyme A biosynthesis (15):
Zm00001d034408, LOC100282565, LOC100193520, LOC100191171, LOC100501769, LOC100284145, LOC100283732, LOC100283870, Zm00001d044910, LOC103633092, LOC100282561, LOC100194295, LOC100280926, LOC100192815, LOC103626591

Coenzyme metabolism > tetrahydrofolate metabolism (26):
LOC100192017, LOC100192785, LOC100193984, LOC100194131, LOC100216752, LOC100272563, LOC100274493, LOC100280079, LOC100280848, LOC100283069, LOC100285263, LOC100285702, LOC100286018, LOC100286111, LOC103626932, LOC103627952, LOC103629593, LOC103643202, LOC103644908, LOC103647771, LOC103650558, LOC103653497, LOC541707, LOC541794, LOC541944,
LOC542656

Coenzyme metabolism > biotin biosynthesis (5):
- LOC100382888 (uncharacterized LOC100382888)
- LOC100283818 (biotin synthase)
- LOC100194297 (uncharacterized LOC100194297)
- LOC100191565 (uncharacterized LOC100191565)
- LOC103626660 (biotin--protein ligase 2)

Coenzyme metabolism > pyridoxalphosphate biosynthesis (4):
- SMK2 (Small kernel2)
- LOC100283562 (pyridoxal kinase)
- LOC100272732 (uncharacterized LOC100272732)
- LOC100280630 (pyridoxin biosynthesis protein ER1)

Coenzyme metabolism > prenylquinone biosynthesis (22):
- LOC100383639 (ubiquinone biosynthesis methyltransferase COQ5)
- Zm00001d010104
- LOC103653401 (4-coumarate--CoA ligase 1 pseudogene)
- LOC100282174 (para-hydroxybenzoate--polyprenyltransferase)
- LOC100191875 (Solanesyl diphosphate synthase 2 chloroplastic)
- Zm00001d010118
- LOC100382613 (uncharacterized LOC100382613)
- LOC100279314 (decaprenyl-diphosphate synthase subunit 1)
- LOC100284931 (uncharacterized LOC100284931)
- LOC100191997 (uncharacterized LOC100191997)
- LOC103626280 (solanesyl-diphosphate synthase 1, mitochondrial)
- LOC100283539 (uncharacterized LOC100283539)
- LOC100282721 (prenyl transferase)
- LOC103652847 (Protein kinase superfamily protein)
- LOC103635101 (protein ABC transporter 1, mitochondrial)
- LOC100272292 (Ubiquinone biosynthesis O-methyltransferase mitochondrial)
- LOC100382272 (uncharacterized LOC100382272)
- LOC100283077 (ubiquinone biosynthesis protein COQ4)
- LOC103636258 (2-methoxy-6-polyprenyl-1,4-benzoquinol methylase, mitochondrial)
- LOC109941456 (ubiquinone biosynthesis O-methyltransferase, mitochondrial)
- LOC109941457 (ubiquinone biosynthesis O-methyltransferase, mitochondrial)
- LOC100280305 (uncharacterized LOC100280305)

Coenzyme metabolism > NAD/NADP biosynthesis (21):
- LOC100273780 (nudix hydrolase 2)
- LOC100274271 (uncharacterized LOC100274271)
- LOC100284011 (nicotinamide-nucleotide adenylyltransferase 1)
- LOC100193842 (uncharacterized LOC100193842)
- LOC100192595 (uncharacterized LOC100192595)
- LOC103653736 (nicotinamidase 1)
- LOC100285591 (NAD kinase 1)
- LOC100283243 (uncharacterized LOC100283243)
- LOC100501566 (Glutamine-dependent NAD(+) synthetase)
- LOC100382929 (uncharacterized LOC100382929)
- LOC103646963 (probable NAD kinase 2, chloroplastic)
- LOC100286133 (uncharacterized LOC100286133)
- LOC103650090 (quinolinate synthase, chloroplastic)
- LOC100279867 (L-aspartate oxidase chloroplastic)
- LOC100281602 (NAD kinase 1)
- Zm00001d021419
- Zm00001d003674
- LOC100192753 (uncharacterized LOC100192753)
- LOC103654587 (probable NAD kinase 2, chloroplastic)
- LOC107228385 (Nicotinamidase 2)
- LOC100194205 (Nudix hydrolase 8)
